Tryptophan metabolism in unclassified Bacteroides (metagenomic species pangenome msp_0267)
Subsystem of Gut microbiome atlas model msp_0267, a genome-scale metabolic model of unclassified Bacteroides (metagenomic species pangenome msp_0267). It holds 8 reactions.
The model file names no subsystems; reactions are grouped by the subsystem or pathway that their identifiers have in BiGG, VMH, KEGG or MetaCyc, so a group may be only a fragment of its pathway.

1. L-Tryotophan indole-lyase (deaminating), EC 4.1.99.1
   H2O + L-Tryptophan => NH3 + Pyruvate + indol  (cytosol)

2. N-Formylanthranilate amidohydrolase, EC 3.5.1.9
   H2O + Formylanthranilate <=> Formate + H+ + Anthranilate  (cytosol)

3. N-Formyl-L-kynurenine amidohydrolase, EC 3.5.1.9
   H2O + N-Formylkynurenine <=> Formate + H+ + L-Kynurenine  (cytosol)

4. Aryl-formylamine amidohydrolase, EC 3.5.1.9
   H2O + 5-Hydroxy-N-formylkynurenine <=> Formate + H+ + 5-Hydroxykynurenine  (cytosol)

5. 2-Oxoadipate:lipoamde 2-oxidoreductase(decarboxylating and, EC 1.2.4.2, 1.8.1.4, 2.3.1.61
   NAD + CoA + 2-Oxoadipate => NADH + CO2 + Glutaryl-CoA  (cytosol)

6. 3-Indoleacetonitrile aminohydrolase, EC 3.5.5.1
   2 H2O + 3-Indoleacetonitrile <=> NH3 + Indoleacetate  (cytosol)

7. Indole-3-acetamide amidohydrolase, EC 3.5.1.4
   H2O + Indole-3-acetamide => NH3 + Indoleacetate  (cytosol)

8. Hydorogen-peroxide:hydrogen-peroxide oxidoreductase, EC 1.11.1.6
   4 O2 + 2 3-Hydroxyanthranilate => 2 H2O2 + 2 O2- + Cinnavalininate  (cytosol)